One subsystem of EMBL GEMs Pelomonas puraquae CCUG 52769, a genome-scale metabolic model of Pelomonas puraquae CCUG 52769: 20 reactions and 17 genes.
The model file names no subsystems; reactions are grouped by the subsystem or pathway that their identifiers have in BiGG, VMH, KEGG or MetaCyc, so a group may be only a fragment of its pathway.

1. 3-hydroxyisobutyryl-CoA hydrolase, EC 3.1.2.4
   H2O + (S)-3-Hydroxyisobutyryl-CoA → CoA + H+ + 3-Hydroxy-2-methylpropanoate  (cytosol)
   Genes: WP_088484444.1

2. 3-hydroxyisobutyrate dehydrogenase, EC 1.1.1.35
   NAD+ + 3-Hydroxy-2-methylpropanoate → H+ + NADH + (S)-Methylmalonate semialdehyde  (cytosol)

3. Acetolactate synthase, EC 2.2.1.6
   H+ + 2 Pyruvate → (S)-2-Acetolactate + CO2  (cytosol)
   Genes: WP_088483533.1 and WP_088483534.1

4. Ketol-acid reductoisomerase (2,3-dihydroxy-3-methylbutanoate), EC 1.1.1.86
   (R)-2,3-Dihydroxy-3-methylbutanoate + NADP+ ⇌ (S)-2-Acetolactate + H+ + NADPH  (cytosol)
   Genes: WP_088483532.1

5. Acyl CoA dehydrogenase  isobutyryl CoA, EC 1.3.99.2
   O2 + 2 Isobutyryl-CoA → 2 H2O + 2 2-Methylprop-2-enoyl-CoA  (cytosol)

6. Dihydroxy-acid dehydratase (2,3-dihydroxy-3-methylbutanoate), EC 4.2.1.9
   (R)-2,3-Dihydroxy-3-methylbutanoate → 3-Methyl-2-oxobutanoate + H2O  (cytosol)
   Genes: WP_088483151.1 or WP_088484243.1 or WP_088484550.1 or WP_088485109.1

7. 2-isopropylmalate synthase, EC 2.3.3.13
   3-Methyl-2-oxobutanoate + Acetyl-CoA + H2O → 3-Carboxy-3-hydroxy-4-methylpentanoate + CoA + H+  (cytosol)
   Genes: WP_088481881.1 or WP_088482435.1

8. 2-isopropylmalate hydratase, EC 4.2.1.33
   2-Isopropylmaleate + H2O ⇌ 3-Carboxy-3-hydroxy-4-methylpentanoate  (cytosol)
   Genes: WP_088481467.1 and WP_088481468.1

9. Valine dehydrogenase, EC 1.4.1.23, 1.4.1.9
   H2O + NAD+ + L-Valine ⇌ 3-Methyl-2-oxobutanoate + H+ + NADH + Ammonium  (cytosol)
   Genes: WP_088481570.1

10. Valine transaminase, EC 2.6.1.6
   2-Oxoglutarate + L-Valine ⇌ 3-Methyl-2-oxobutanoate + L-Glutamate  (cytosol)
   Genes: WP_088482977.1

11. Isoleucine transaminase, EC 2.6.1.42
   2-Oxoglutarate + L-Isoleucine ⇌ (S)-3-Methyl-2-oxopentanoate + L-Glutamate  (cytosol)
   Genes: WP_088482977.1

12. Leucine transaminase (irreversible), EC 2.6.1.67
   4-Methyl-2-oxopentanoate + L-Glutamate → 2-Oxoglutarate + L-Leucine  (cytosol)
   Genes: WP_088482977.1 or WP_088485078.1

13. L leucine dehydrogenase, EC 1.4.1.9
   H2O + L-Leucine + NAD+ ⇌ 4-Methyl-2-oxopentanoate + H+ + NADH + Ammonium  (cytosol)
   Genes: WP_088481570.1

14. 3-isopropylmalate dehydrogenase, EC 1.1.1.85
   3-Carboxy-2-hydroxy-4-methylpentanoate + NAD+ → 3-Carboxy-4-methyl-2-oxopentanoate + H+ + NADH  (cytosol)
   Genes: WP_088481466.1

15. 2-Oxo-4-methyl-3-carboxypentanoate decarboxylation, EC 1.1.1.85
   3-Carboxy-4-methyl-2-oxopentanoate + H+ → 4-Methyl-2-oxopentanoate + CO2  (cytosol)
   Genes: none (spontaneous)

16. 3-isopropylmalate dehydratase, EC 4.2.1.33
   3-Carboxy-2-hydroxy-4-methylpentanoate ⇌ 2-Isopropylmaleate + H2O  (cytosol)
   Genes: WP_088481467.1 and WP_088481468.1

17. L-threonine deaminase, EC 4.3.1.19
   L-Threonine → 2-Oxobutanoate + Ammonium  (cytosol)
   Genes: WP_088482245.1

18. 2-aceto-2-hydroxybutanoate synthase, EC 2.2.1.6
   2-Oxobutanoate + H+ + Pyruvate → (S)-2-Aceto-2-hydroxybutanoate + CO2  (cytosol)
   Genes: WP_088483533.1 and WP_088483534.1

19. Ketol-acid reductoisomerase (2-Acetolactate), EC 1.1.1.86
   (S)-2-Aceto-2-hydroxybutanoate + H+ + NADPH ⇌ (R)-2,3-Dihydroxy-3-methylpentanoate + NADP+  (cytosol)
   Genes: WP_088483532.1

20. Dihydroxy-acid dehydratase (2,3-dihydroxy-3-methylpentanoate), EC 4.2.1.9
   (R)-2,3-Dihydroxy-3-methylpentanoate → (S)-3-Methyl-2-oxopentanoate + H2O  (cytosol)
   Genes: WP_088483151.1 or WP_088484243.1 or WP_088484550.1 or WP_088485109.1

Subsystem: Valine, leucine, and isoleucine metabolism